CD63
Organism: Equus caballus

Ligands in cell-cell communication lists:
1. AMBN: listed by ConnectomeDB2025; inferred from the human pair; PMID 17708745, 21149578
2. AMELX: listed by ConnectomeDB2025; inferred from the human pair; PMID 17708745
3. ENAM: listed by ConnectomeDB2025; inferred from the human pair; PMID 17708745
4. TIMP1 (Metalloproteinase inhibitor 1): listed by ConnectomeDB2025; inferred from the human pair; PMID 16917503